Gut microbiome atlas model msp_0965: Ascorbate and aldarate metabolism
Organism: unclassified Oscillibacter (metagenomic species pangenome msp_0965)
3 reactions.
The model file names no subsystems; reactions are grouped by the subsystem or pathway that their identifiers have in BiGG, VMH, KEGG or MetaCyc, so a group may be only a fragment of its pathway.

- H2O + L-Gulonolactone → H+ + Gulonate in the cytosol. L-Gulono-1,4-lactone lactonohydrolase (EC 3.1.1.17, 3.1.1.25), no gene assigned.
- H2O + Dehydroascorbate → H+ + 2,3-Dioxo-L-gulonate in the cytosol. L-Dehydroascorbate lactonohydrolase (EC 3.1.1.17), no gene assigned.
- H2O + L-Galactose 1-phosphate → Phosphate + H+ + L-Galactose in the cytosol. rxn07489 (EC 3.1.3.-), no gene assigned.